Clusters of the STRING functional association network
Organism: Streptomyces seoulensis

Mixed, incl. Bacterial nucleoid, and Peptidoglycan recognition protein: D0Z67_08970, recO, D0Z67_08955, D0Z67_15665, D0Z67_15660, GCA_000725795_05793, D0Z67_15625, recR, D0Z67_15615, D0Z67_15610
Bacterial nucleoid: recO, D0Z67_15625, recR, D0Z67_15615, D0Z67_15610
Mostly uncharacterized, incl. Aminopeptidase activity, and Transcription factor WhiB: D0Z67_14650, D0Z67_14635, D0Z67_13855, D0Z67_13835, D0Z67_13830, D0Z67_13815, D0Z67_08565, D0Z67_07825, D0Z67_07820, lipA, lipB, pepA, D0Z67_11600, D0Z67_11590, D0Z67_11585, D0Z67_11580, D0Z67_11570, D0Z67_11565, D0Z67_11560, D0Z67_18120, D0Z67_19405, D0Z67_19410, GCA_000725795_02876, D0Z67_19425, whiB-5, nucS, D0Z67_25250, D0Z67_25245, D0Z67_22560, D0Z67_22985, D0Z67_03235, D0Z67_26555, pepN, pepN-2, D0Z67_10795, D0Z67_10800, D0Z67_10805, D0Z67_10810, D0Z67_10820, D0Z67_10845, whiB-6, D0Z67_16005, pepN-3, D0Z67_21785, D0Z67_22335, D0Z67_22330, GCA_000725795_05360, D0Z67_22145, whiB-7, D0Z67_23920
Mixed, incl. Aminopeptidase activity, and Transcription factor WhiB: D0Z67_14650, D0Z67_14635, D0Z67_13855, D0Z67_13835, D0Z67_13830, D0Z67_13815, D0Z67_08565, D0Z67_07825, D0Z67_07820, lipA, lipB, pepA, D0Z67_11600, D0Z67_11590, D0Z67_11585, D0Z67_11580, D0Z67_11570, D0Z67_11565, D0Z67_11560, D0Z67_18120, D0Z67_19405, D0Z67_19410, GCA_000725795_02876, D0Z67_19425, whiB-5, nucS, D0Z67_25250, D0Z67_25245, D0Z67_22560, D0Z67_22985, D0Z67_03235, D0Z67_26555, pepN, pepN-2, D0Z67_10845, whiB-6, D0Z67_16005, pepN-3, D0Z67_21785, D0Z67_22335, D0Z67_22330, GCA_000725795_05360, D0Z67_22145, whiB-7, D0Z67_23920
Mixed, incl. Aminopeptidase activity, and Transcription factor WhiB: D0Z67_14650, D0Z67_14635, D0Z67_13855, D0Z67_13835, D0Z67_13830, D0Z67_13815, D0Z67_08565, pepA, D0Z67_18120, D0Z67_19405, D0Z67_19410, GCA_000725795_02876, D0Z67_19425, whiB-5, nucS, D0Z67_25250, D0Z67_25245, D0Z67_22560, D0Z67_22985, D0Z67_03235, D0Z67_26555, pepN, pepN-2, D0Z67_10845, whiB-6, D0Z67_16005, pepN-3, D0Z67_21785, D0Z67_22335, D0Z67_22330, GCA_000725795_05360, D0Z67_22145, whiB-7, D0Z67_23920
Mixed, incl. ERAP1-like C-terminal domain, and Transcription factor WhiB: D0Z67_14650, D0Z67_14635, pepA, D0Z67_18120, D0Z67_19405, D0Z67_19410, GCA_000725795_02876, D0Z67_19425, whiB-5, nucS, D0Z67_25250, D0Z67_25245, D0Z67_22560, D0Z67_26555, pepN, pepN-2, D0Z67_10845, whiB-6, pepN-3, D0Z67_21785, whiB-7, D0Z67_23920
Mixed, incl. Transcription factor WhiB, and Universal stress protein A family: D0Z67_14650, D0Z67_14635, whiB-5, nucS, D0Z67_25250, D0Z67_25245, D0Z67_22560, D0Z67_10845, whiB-6, D0Z67_21785, whiB-7
Mixed, incl. Transcription factor WhiB, and Endonuclease NucS: D0Z67_14650, D0Z67_14635, whiB-5, nucS, D0Z67_10845, whiB-7
Mixed, incl. ERAP1-like C-terminal domain, and Amidohydrolase: pepA, D0Z67_18120, D0Z67_26555, pepN, pepN-2, pepN-3, D0Z67_23920
Mixed, incl. Tripeptidase activity, and Lsr2: D0Z67_13855, D0Z67_13835, D0Z67_13830, D0Z67_13815, D0Z67_08565, D0Z67_22985, D0Z67_03235, D0Z67_16005, D0Z67_22335, D0Z67_22330, GCA_000725795_05360, D0Z67_22145
Mixed, incl. Tripeptidase activity: D0Z67_08565, D0Z67_22985, D0Z67_03235, D0Z67_16005, D0Z67_22145
Mixed, incl. Lysin motif, and Ppx/GppA phosphatase: D0Z67_11600, D0Z67_11590, D0Z67_11585, D0Z67_11580, D0Z67_11570, D0Z67_11565, D0Z67_11560
Translocation, and Establishment of protein localization to membrane: yidD, yidC, D0Z67_14580, D0Z67_08600, tatA, tatC, yajC, secD, secF, secY, secE, tatB, rho-2, tatA-2, ftsY, ffh, yidC-2, secA, secG, D0Z67_21105, GCA_000725795_05785
Mixed, incl. SUKH-4 immunity protein, and Lon protease (S16) C-terminal proteolytic domain: D0Z67_10795, D0Z67_10800, D0Z67_10805, D0Z67_10810, D0Z67_10820
Protein targeting, and 60Kd inner membrane protein: D0Z67_08600, yajC, secD, secF, secY, secE, ftsY, ffh, yidC-2, secA, secG, GCA_000725795_05785
Mixed, incl. Protein of unknown function DUF881, and Sortase E: D0Z67_14740, D0Z67_14735, D0Z67_14725, D0Z67_14720, crgA, D0Z67_14000, D0Z67_13995, D0Z67_13990, D0Z67_03785, D0Z67_03790, D0Z67_03795, D0Z67_03805, D0Z67_03810, D0Z67_03815, D0Z67_10725
Mixed, incl. Protein of unknown function DUF881, and MerR transcriptional regulator: D0Z67_14000, D0Z67_13995, D0Z67_13990, D0Z67_03785, D0Z67_03790, D0Z67_03795, D0Z67_03805, D0Z67_03810, D0Z67_03815, D0Z67_10725
Protein of unknown function DUF881, and MerR transcriptional regulator: D0Z67_03785, D0Z67_03790, D0Z67_03805, D0Z67_03810, D0Z67_03815
Sortase E, and Protein of unknown function DUF881: D0Z67_14740, D0Z67_14735, D0Z67_14725, D0Z67_14720, crgA
Protein targeting: secY, secE, ftsY, ffh, secA, secG
Mixed, incl. RbpA superfamily, and Homing endonuclease: rbpA-2, whiA, yvcK, rapZ, D0Z67_06595
Mixed, incl. TerB-like, and DNA condensation: D0Z67_09060, D0Z67_09055, D0Z67_09040, D0Z67_09035, D0Z67_09030, D0Z67_20870, D0Z67_20885, D0Z67_20890
Mixed, incl. RNA polymerase sigma-70, and Transcription factor WhiB: D0Z67_08950, D0Z67_08945, D0Z67_08940, D0Z67_08935, glyQS, D0Z67_08925, D0Z67_08920, D0Z67_08800, D0Z67_04835, rbpA, D0Z67_04035, D0Z67_04025, D0Z67_04020, D0Z67_13170, GCA_000725795_01629, D0Z67_12810, D0Z67_12590, D0Z67_12585, D0Z67_12580, D0Z67_12110, D0Z67_00960, D0Z67_00955, D0Z67_17545, GCA_000725795_02541, D0Z67_17540, whiB-2, whiB-4, D0Z67_23005, D0Z67_23010, sigA
Mixed, incl. Sigma-70 factor, region 1.2, and Transcription factor WhiB: D0Z67_08950, D0Z67_08800, D0Z67_04835, rbpA, D0Z67_04035, D0Z67_04025, D0Z67_04020, D0Z67_13170, GCA_000725795_01629, D0Z67_12810, D0Z67_12110, D0Z67_00960, D0Z67_00955, D0Z67_17545, GCA_000725795_02541, D0Z67_17540, whiB-2, whiB-4, D0Z67_23005, D0Z67_23010, sigA
Mixed, incl. Sigma-70 factor, region 1.2, and Transcription factor WhiB: D0Z67_08950, D0Z67_08800, D0Z67_04835, rbpA, D0Z67_13170, GCA_000725795_01629, D0Z67_12810, D0Z67_12110, D0Z67_17545, GCA_000725795_02541, D0Z67_17540, whiB-2, whiB-4, sigA
Mixed, incl. Sigma-70 factor, region 1.2, and RbpA superfamily: D0Z67_08950, D0Z67_08800, rbpA, D0Z67_13170, whiB-4, sigA
Mixed, incl. Zinc ion transport, and ABC 3 transport family: D0Z67_08945, D0Z67_08940, D0Z67_08935, glyQS, D0Z67_08925, D0Z67_08920
Mixed, incl. Translesion synthesis, and Aminomethyltransferase folate-binding domain: D0Z67_13390, D0Z67_13385, D0Z67_13380, D0Z67_13375, D0Z67_13370
Mixed, incl. Rieske [2Fe-2S] iron-sulphur domain, and Protein repair: D0Z67_15395, D0Z67_15390, D0Z67_14665, D0Z67_14420, D0Z67_14415, D0Z67_27365, GCA_000725795_00418, GCA_000725795_00419, GCA_000725795_00420, D0Z67_27715, D0Z67_08810, D0Z67_07415, bfr, D0Z67_07405, D0Z67_07370, D0Z67_03945, soxA, D0Z67_03930, D0Z67_03925, D0Z67_03920, D0Z67_01615, D0Z67_01545, D0Z67_01540, D0Z67_01535, D0Z67_01195, D0Z67_01190, GCA_000725795_02252, D0Z67_17630, D0Z67_03425, D0Z67_03430, D0Z67_03435, D0Z67_03440, D0Z67_03445, D0Z67_03450, D0Z67_03630, D0Z67_03635, D0Z67_06445, D0Z67_26455, D0Z67_26835, D0Z67_22285
Mixed, incl. Reductase C-terminal, and Rieske [2Fe-2S] iron-sulphur domain: D0Z67_14420, D0Z67_14415, D0Z67_27715, D0Z67_08810, D0Z67_07415, bfr, D0Z67_07370, D0Z67_03945, soxA, D0Z67_03930, D0Z67_03925, D0Z67_03920, D0Z67_01615, D0Z67_03425, D0Z67_03430, D0Z67_03435, D0Z67_03440, D0Z67_03445, D0Z67_03450, D0Z67_03630, D0Z67_03635, D0Z67_06445, D0Z67_26455
Mixed, incl. Rieske [2Fe-2S] iron-sulphur domain, and Reductase C-terminal: D0Z67_14420, D0Z67_14415, D0Z67_27715, D0Z67_08810, D0Z67_07415, bfr, D0Z67_07370, D0Z67_03945, soxA, D0Z67_03930, D0Z67_03925, D0Z67_03920, D0Z67_01615, D0Z67_03630, D0Z67_03635, D0Z67_06445, D0Z67_26455
Mixed, incl. Reductase C-terminal, and Rieske-like [2Fe-2S] domain: D0Z67_27715, D0Z67_08810, D0Z67_07415, bfr, D0Z67_07370, D0Z67_03945, soxA, D0Z67_03930, D0Z67_03925, D0Z67_03920, D0Z67_01615, D0Z67_06445
Reductase C-terminal, and Rieske-like [2Fe-2S] domain: D0Z67_08810, D0Z67_07370, D0Z67_03925, D0Z67_03920, D0Z67_06445
Mixed, incl. Response to acid chemical, and Protein of unknown function DUF885: D0Z67_03425, D0Z67_03430, D0Z67_03435, D0Z67_03440, D0Z67_03445, D0Z67_03450
Mixed, incl. Oxidoreductase molybdopterin binding domain, and Ig-like, plexins, transcription factors: D0Z67_27365, GCA_000725795_00418, GCA_000725795_00419, GCA_000725795_00420, D0Z67_07405, D0Z67_01545, D0Z67_01540, D0Z67_01535, D0Z67_01195, D0Z67_01190, GCA_000725795_02252, D0Z67_17630, D0Z67_26835, D0Z67_22285
Ig-like, plexins, transcription factors, and Oxidoreductase, molybdopterin-binding domain: GCA_000725795_00418, GCA_000725795_00419, GCA_000725795_00420, D0Z67_07405, D0Z67_17630, D0Z67_26835, D0Z67_22285
Oxidoreductase FAD-binding domain, and Oxidoreductase molybdopterin binding domain: D0Z67_01545, D0Z67_01540, D0Z67_01535, D0Z67_01195, D0Z67_01190, GCA_000725795_02252
Mixed, incl. Phenylacetate catabolic process, and Phenylalanine metabolism: D0Z67_15525, D0Z67_14950, paaN, D0Z67_14935, D0Z67_14930, D0Z67_14925, D0Z67_14920, D0Z67_14915, paaI, paaJ, paaK, D0Z67_07715, paaF, D0Z67_19225, D0Z67_25720, GCA_000725795_03168, D0Z67_25715, D0Z67_22785, D0Z67_22790, D0Z67_03510, D0Z67_03520, D0Z67_03525
Mixed, incl. Phenylacetate catabolic process, and Phenylalanine metabolism: D0Z67_15525, D0Z67_14950, paaN, D0Z67_14935, D0Z67_14930, D0Z67_14925, D0Z67_14920, D0Z67_14915, paaI, paaJ, paaK, paaF, D0Z67_22785, D0Z67_22790, D0Z67_03510, D0Z67_03520, D0Z67_03525
Mixed, incl. Phenylacetate catabolic process, and Bacteriocin metabolic process: D0Z67_15525, D0Z67_14935, D0Z67_14930, D0Z67_14925, D0Z67_14920, D0Z67_14915, paaI, paaJ, paaK, paaF
